Organism: Lotus japonicus
Source: MapMan bin assignment (MapMan store resource 543)

Component MLH1 (1):
lotjagi3g1v0335500

Component MLH3 (1):
lotjagi2g1v0354500

MapMan bin: Cell division > meiotic recombination > meiotic crossover > class I interference-sensitive crossover pathway > MutL-gamma endonuclease heterodimer
Identifier: 13.3.5.1.2
Parent bin: Cell division > meiotic recombination > meiotic crossover > class I interference-sensitive crossover pathway
Child terms with annotated genes: Cell division > meiotic recombination > meiotic crossover > class I interference-sensitive crossover pathway > MutL-gamma endonuclease heterodimer > component MLH1 (1); Cell division > meiotic recombination > meiotic crossover > class I interference-sensitive crossover pathway > MutL-gamma endonuclease heterodimer > component MLH3 (1)
